Cationic antimicrobial peptide (CAMP) resistance - Pandoraea fibrosis
KEGG pathway pfib01503
Organism: Pandoraea fibrosis (Prokaryotes > Bacteria > Betaproteobacteria > Pandoraea)
Projected from a reference pathway through KEGG orthologs, so not all of it need apply to this organism.
Class: Human Diseases > Drug resistance: antimicrobial

## Interactions and regulation (reference wiring, genes placed by orthology)
* Key: -> activation, -| inhibition, => induced expression, =| repressed expression, --- binding, -+- dissociation, ..> indirect effect, -/- lost interaction, ... state change.
* PI93_010105 [acrA]/PI93_015460 [acrA] --- PI93_010110 [acrB]
* the complex of PI93_010105 [acrA]/PI93_015460 [acrA] + PI93_010110 [acrB] --- PI93_007150 [tolC]/PI93_022065 [tolC]
* lpxA -> KDO2-lipid A
* PI93_005780 [dltC] --- D-Alanine

## Genes
* pagP (PI93_020360): lipid IV(A) palmitoyltransferase PagP [K12973; EC 2.3.1.251]
* PI93_016870: glycosyltransferase [K10012; EC 2.4.2.53]
* PI93_016885: 4-deoxy-4-formamido-L-arabinose-phosphoundecaprenol deformylase [K13014; EC 3.5.1.-]
* PI93_008515: AMIN domain-containing protein [K01448; EC 3.5.1.28]
* PI93_010045: Do family serine endopeptidase [K04771; EC 3.4.21.107]
* PI93_007860: Do family serine endopeptidase [K04771; EC 3.4.21.107]
* PI93_000180: serine protease [K04771; EC 3.4.21.107]
* PI93_019570: thioredoxin domain-containing protein [K03673; EC 1.8.4.15]
* PI93_002020: thioredoxin domain-containing protein [K03673; EC 1.8.4.15]
* PI93_018070: peptidyl-prolyl cis-trans isomerase [K03767; EC 5.2.1.8]
* PI93_010105: efflux RND transporter periplasmic adaptor subunit [K03585]
* PI93_015460: efflux RND transporter periplasmic adaptor subunit [K03585]
* PI93_010110: efflux RND transporter permease subunit [K18138]
* PI93_007150: TolC family outer membrane protein [K12340]
* PI93_022065: TolC family protein [K12340]
* lpxA (PI93_016555): acyl-ACP--UDP-N-acetylglucosamine O-acyltransferase [K00677; EC 2.3.1.129]
* PI93_005785: AMP-binding protein [K03367; EC 6.1.1.13]
* PI93_005780: acyl carrier protein [K14188; EC 6.1.1.13]
* mprF (PI93_023350): bifunctional lysylphosphatidylglycerol flippase/synthetase MprF [K14205; EC 2.3.2.3]
